A KEGG organism pathway
Organism: Staphylococcus saccharolyticus (Prokaryotes > Bacteria > Bacilli > Staphylococcus)
The steps and any description are KEGG's general ones. This genome's genes are matched to them by orthology.

Reactions:
- D-Glucose 1-phosphate <=> D-Glucose 6-phosphate (R08639, EC 5.4.2.2). Catalysed by phosphoglucomutase: I6I31_07490.
- 1D-myo-Inositol 3-phosphate => myo-Inositol. 1D-myo-Inositol 3-phosphate + H2O <=> myo-Inositol + Orthophosphate (R01187, EC 3.1.3.25). Catalysed by myo-inositol-1(or 4)-monophosphatase: I6I31_07760.
- D-Glucose => D-Glucose 6-phosphate. ATP + D-Glucose <=> ADP + D-Glucose 6-phosphate (R00299, EC 2.7.1.2). Catalysed by glucokinase: I6I31_09800.

This pathway is Streptomycin biosynthesis - Staphylococcus saccharolyticus.
KEGG pathway ssac00521
Class: Metabolism > Biosynthesis of other secondary metabolites
